EMBL GEMs Methylobacterium aquaticum MA 22A: Transport, extracellular
Organism: Methylobacterium aquaticum MA 22A
36 reactions and 22 genes.
The model file names no subsystems; reactions are grouped by the subsystem or pathway that their identifiers have in BiGG, VMH, KEGG or MetaCyc, so a group may be only a fragment of its pathway.

reaction | equation | compartment | EC | gene rule | PMID
ACALDt: Acetaldehyde reversible transport | Acetaldehyde [extracellular space] <=> Acetaldehyde [cytosol] | several | - | none (spontaneous) | -
ACNAMt2: N-acetylneuraminate proton symport | N-Acetylneuraminate [extracellular space] + H+ [extracellular space] => N-Acetylneuraminate [cytosol] + H+ [cytosol] | several | - | WP_060845357.1 | -
AKGt2r: 2 oxoglutarate reversible transport via symport | 2-Oxoglutarate [extracellular space] + H+ [extracellular space] <=> 2-Oxoglutarate [cytosol] + H+ [cytosol] | several | - | WP_060848144.1 | -
ARGt2r: L arganine reversible transport via proton symport | L-Arginine [extracellular space] + H+ [extracellular space] => L-Arginine [cytosol] + H+ [cytosol] | several | - | WP_060848138.1 | -
ASPt2_2: Aspartate transport via proton symport (2 H) | L-Aspartate [extracellular space] + 2 H+ [extracellular space] => L-Aspartate [cytosol] + 2 H+ [cytosol] | several | - | WP_060848758.1 | -
BUTt2r: Butyrate transport via proton symport, reversible | Butyrate (n-C4:0) [extracellular space] + H+ [extracellular space] <=> Butyrate (n-C4:0) [cytosol] + H+ [cytosol] | several | - | - | -
BZt: Benzoate transport (diffusion) | Benzoate [extracellular space] <=> Benzoate [cytosol] | several | - | none (spontaneous) | -
CITt2r: Citrate reversible transport via symport | Citrate [extracellular space] + H+ [extracellular space] => Citrate [cytosol] + H+ [cytosol] | several | - | WP_082742868.1 | -
CO2t: CO2 transporter via diffusion | CO2 [extracellular space] <=> CO2 [cytosol] | several | - | none (spontaneous) | -
DADNt2: Deoxyadenosine transport in via proton symport | Deoxyadenosine [extracellular space] + H+ [extracellular space] => Deoxyadenosine [cytosol] + H+ [cytosol] | several | - | WP_060848969.1 | -
DCYTt2: Deoxycytidine transport in via proton symport | Deoxycytidine [extracellular space] + H+ [extracellular space] => Deoxycytidine [cytosol] + H+ [cytosol] | several | - | WP_060848969.1 | -
D_LACt2: D lactate transport via proton symport | H+ [extracellular space] + D-Lactate [extracellular space] <=> H+ [cytosol] + D-Lactate [cytosol] | several | - | WP_060846786.1 | -
DRIBabc: Deoxyribose transport via ABC system | ATP [cytosol] + H2O [cytosol] + Deoxyribose [extracellular space] => ADP [cytosol] + H+ [cytosol] + Phosphate [cytosol] + Deoxyribose [cytosol] | several | - | WP_060847457.1 and WP_060850075.1 and WP_060850076.1 and WP_060851072.1 | -
DURIt2: Deoxyuridine transport in via proton symport | Deoxyuridine [extracellular space] + H+ [extracellular space] => Deoxyuridine [cytosol] + H+ [cytosol] | several | - | WP_060848969.1 | -
FUMt2_2: Fumarate transport via proton symport (2 H) | Fumarate [extracellular space] + 2 H+ [extracellular space] => Fumarate [cytosol] + 2 H+ [cytosol] | several | - | WP_060848758.1 | -
GLYCLTt2r: Glycolate transport via proton symport, reversible | Glycolate [extracellular space] + H+ [extracellular space] <=> Glycolate [cytosol] + H+ [cytosol] | several | - | WP_060846786.1 | -
H2Ot: H2O transport via diffusion | H2O [extracellular space] <=> H2O [cytosol] | several | - | none (spontaneous) | -
H2St | Hydrogen sulfide [extracellular space] <=> Hydrogen sulfide [cytosol] | several | - | none (spontaneous) | -
IDONt2r: L-idonate transport via proton symport, reversible | H+ [extracellular space] + L-Idonate [extracellular space] <=> H+ [cytosol] + L-Idonate [cytosol] | several | 3.6.3 | - | -
Kt2r: Potassium reversible transport  via proton symport | H+ [extracellular space] + Potassium [extracellular space] => H+ [cytosol] + Potassium [cytosol] | several | - | WP_060847616.1 | -
L_LACt2r: L lactate reversible transport via proton symport | H+ [extracellular space] + L-Lactate [extracellular space] <=> H+ [cytosol] + L-Lactate [cytosol] | several | - | WP_060845296.1 or WP_060846786.1 | -
MALt2_2: Malate transport via proton symport (2 H) | 2 H+ [extracellular space] + L-Malate [extracellular space] => 2 H+ [cytosol] + L-Malate [cytosol] | several | - | WP_060848758.1 | -
NAt3_1: Sodium proton antiporter  HNA is 11 | Sodium [cytosol] + H+ [extracellular space] => H+ [cytosol] + Sodium [extracellular space] | several | - | WP_060845743.1 or WP_060850708.1 or WP_082742511.1 | -
NH4t: Ammonia reversible transport | Ammonium [extracellular space] <=> Ammonium [cytosol] | several | - | none (spontaneous) | -
NOt: NO transport (diffusion) | Nitric oxide [extracellular space] <=> Nitric oxide [cytosol] | several | - | - | -
O2t: O2 transport  diffusion | O2 [extracellular space] <=> O2 [cytosol] | several | - | none (spontaneous) | -
PIt2r: Phosphate reversible transport via symport | H+ [extracellular space] + Phosphate [extracellular space] <=> H+ [cytosol] + Phosphate [cytosol] | several | - | WP_060846852.1 | -
PNTOt2: Pantothenate reversible transport via proton symport | H+ [extracellular space] + (R)-Pantothenate [extracellular space] <=> H+ [cytosol] + (R)-Pantothenate [cytosol] | several | - | WP_048436748.1 | -
PROt2r: L proline reversible transport via proton symport | H+ [extracellular space] + L-Proline [extracellular space] <=> H+ [cytosol] + L-Proline [cytosol] | several | - | WP_060845357.1 or WP_060850143.1 | -
PYRt2: Pyruvate transport in via proton symport | H+ [extracellular space] + Pyruvate [extracellular space] <=> H+ [cytosol] + Pyruvate [cytosol] | several | - | WP_060845296.1 | -
SO4t4_2: SO4t4 2 | 2 Sodium [extracellular space] + Sulfate [extracellular space] => 2 Sodium [cytosol] + Sulfate [cytosol] | several | - | WP_060846843.1 | -
SPMDt3: Spermidine transport out via proton antiport | Spermidine [cytosol] + H+ [extracellular space] => H+ [cytosol] + Spermidine [extracellular space] | several | - | WP_060846331.1 | -
SUCCt2_2: Succinate transport via proton symport (2 H) | 2 H+ [extracellular space] + Succinate [extracellular space] => 2 H+ [cytosol] + Succinate [cytosol] | several | - | WP_060848758.1 | -
SUCCt2r: Succinate transport via proton symport | H+ [extracellular space] + Succinate [extracellular space] <=> H+ [cytosol] + Succinate [cytosol] | several | - | WP_060846692.1 | -
UREAt: Urea transport via facilitate diffusion | Urea [extracellular space] <=> Urea [cytosol] | several | - | - | -
URIt2: Uridine transport in via proton symport | H+ [extracellular space] + Uridine [extracellular space] => H+ [cytosol] + Uridine [cytosol] | several | - | WP_060848969.1 | -